MapMan bin: Protein homeostasis > autophagy > phagophore expansion > ATG8-phosphatidylethanolamine conjugation system
Species: Digitaria exilis
Database: MapMan bin assignment (PLAZA 5.0)
Identifier: 19.3.3.4
Parent bin: Protein homeostasis > autophagy > phagophore expansion
Child terms with annotated genes: Protein homeostasis > autophagy > phagophore expansion > ATG8-phosphatidylethanolamine conjugation system > ubiquitin-fold protein (ATG8) (8); Protein homeostasis > autophagy > phagophore expansion > ATG8-phosphatidylethanolamine conjugation system > ATG8-maturation peptidase (ATG4) (2); Protein homeostasis > autophagy > phagophore expansion > ATG8-phosphatidylethanolamine conjugation system > ATG8-conjugation E2 protein (ATG3) (2)

Protein homeostasis > autophagy > phagophore expansion > ATG8-phosphatidylethanolamine conjugation system > ubiquitin-fold protein (ATG8) (8):
- Dexi4B01G0005040
- Dexi6A01G0006520
- Dexi4A01G0005840
- Dexi7B01G0020120
- Dexi7A01G0019310
- Dexi6B01G0006000
- Dexi2B01G0026660
- Dexi2A01G0028070

Protein homeostasis > autophagy > phagophore expansion > ATG8-phosphatidylethanolamine conjugation system > ATG8-maturation peptidase (ATG4) (2):
Dexi7A01G0023400, Dexi7B01G0024040

Protein homeostasis > autophagy > phagophore expansion > ATG8-phosphatidylethanolamine conjugation system > ATG8-conjugation E2 protein (ATG3) (2):
Dexi9A01G0029070 Dexi9B01G0027920
